Organism: Oryza sativa ssp. japonica
Source: MapMan bin assignment (PLAZA 5.0)

Genes assigned to this bin (1):
- LOC4333045 (uncharacterized LOC4333045)

MapMan bin: RNA processing > pre-mRNA splicing > spliceosome-associated non-snRNP MOS4-associated complex (MAC) > associated components > component Prp17
Identifier: 16.2.5.2.11
Parent bin: RNA processing > pre-mRNA splicing > spliceosome-associated non-snRNP MOS4-associated complex (MAC) > associated components
